# Solute transport > carrier-mediated transport > ZIP family > metal cation transporter (ZTP)

Organism: Helianthus annuus
Source: MapMan bin assignment (PLAZA 5.0)

Genes assigned to this bin (1):
- HanXRQChr02g0056281

Identifier: 24.2.11.4
Parent bin: Solute transport > carrier-mediated transport > ZIP family
